Glycolysis / Gluconeogenesis - Zootermopsis nevadensis (dampwood termite)
KEGG pathway zne00010
Organism: Zootermopsis nevadensis (dampwood termite) (Eukaryotes > Animals > Insects > other Insecta)
Derived from the reference map by orthology, which does not show that the pathway is active here.
Class: Metabolism > Carbohydrate metabolism

Glycolysis (Embden-Meyerhof pathway), glucose => pyruvate (module M00001, complete in this genome)
1) alpha-D-Glucose => alpha-D-Glucose 6-phosphate. ATP + alpha-D-Glucose <=> ADP + alpha-D-Glucose 6-phosphate (R01786, EC 2.7.1.1). Catalysed by hexokinase: 110830394, Hex-A (110840758). Alternatively: alpha-D-Glucose + ADP <=> alpha-D-Glucose 6-phosphate + AMP (R09085, EC 2.7.1.147). Catalysed by ADP-dependent glucokinase: 110841380.
2) alpha-D-Glucose 6-phosphate <=> D-Fructose 6-phosphate (R13199, EC 5.3.1.9). Catalysed by glucose-6-phosphate isomerase: Pgi (110827072).
3) D-Fructose 6-phosphate => D-Fructose 1,6-bisphosphate. ATP + D-Fructose 6-phosphate <=> ADP + D-Fructose 1,6-bisphosphate (R00756, EC 2.7.1.11). Catalysed by 6-phosphofructokinase 1: Pfk (110833963).
4) D-Fructose 1,6-bisphosphate <=> Glycerone phosphate + D-Glyceraldehyde 3-phosphate (R01068, EC 4.1.2.13). Catalysed by fructose-bisphosphate aldolase, class I: Ald1 (110838875).
5) Glycerone phosphate <=> D-Glyceraldehyde 3-phosphate. D-Glyceraldehyde 3-phosphate <=> Glycerone phosphate (R01015, EC 5.3.1.1). Catalysed by triosephosphate isomerase (TIM): Tpi (110834872).
6) D-Glyceraldehyde 3-phosphate <=> 3-Phospho-D-glyceroyl phosphate. D-Glyceraldehyde 3-phosphate + Orthophosphate + NAD+ <=> 3-Phospho-D-glyceroyl phosphate + NADH + H+ (R01061, EC 1.2.1.12). Catalysed by glyceraldehyde 3-phosphate dehydrogenase (phosphorylating): 110830566.
7) 3-Phospho-D-glyceroyl phosphate <=> 3-Phospho-D-glycerate. ATP + 3-Phospho-D-glycerate <=> ADP + 3-Phospho-D-glyceroyl phosphate (R01512, EC 2.7.2.3). Catalysed by phosphoglycerate kinase: Pgk (110833042).
8) 3-Phospho-D-glycerate <=> 2-Phospho-D-glycerate. 2-Phospho-D-glycerate <=> 3-Phospho-D-glycerate (R01518, EC 5.4.2.11). Catalysed by 2,3-bisphosphoglycerate-dependent phosphoglycerate mutase: Pglym78 (110829005), 110830409.
9) 2-Phospho-D-glycerate <=> Phosphoenolpyruvate. 2-Phospho-D-glycerate <=> Phosphoenolpyruvate + H2O (R00658, EC 4.2.1.11). Catalysed by enolase 1/2/3: Eno (110828532).
10) Phosphoenolpyruvate => Pyruvate. ATP + Pyruvate <=> ADP + Phosphoenolpyruvate (R00200, EC 2.7.1.40). Catalysed by pyruvate kinase: 110829942.

Gluconeogenesis, oxaloacetate => fructose-6P (module M00003, complete in this genome)
1) Oxaloacetate => Phosphoenolpyruvate. GTP + Oxaloacetate <=> GDP + Phosphoenolpyruvate + CO2 (R00431, EC 4.1.1.32). Catalysed by phosphoenolpyruvate carboxykinase (GTP): Pepck1 (110829146). Alternatively: ITP + Oxaloacetate <=> IDP + Phosphoenolpyruvate + CO2 (R00726, EC 4.1.1.32). Catalysed by phosphoenolpyruvate carboxykinase (GTP): Pepck1.
2) Phosphoenolpyruvate <=> 2-Phospho-D-glycerate. Reaction R00658 (Eno), as in step 9 of module M00001.
3) 2-Phospho-D-glycerate <=> 3-Phospho-D-glycerate. Reaction R01518 (Pglym78, 110830409), as in step 8 of module M00001.
4) 3-Phospho-D-glycerate <=> 3-Phospho-D-glyceroyl phosphate. Reaction R01512 (Pgk), as in step 7 of module M00001.
5) 3-Phospho-D-glyceroyl phosphate <=> D-Glyceraldehyde 3-phosphate. Reaction R01061 (110830566), as in step 6 of module M00001.
6) D-Glyceraldehyde 3-phosphate <=> Glycerone phosphate. Reaction R01015 (Tpi), as in step 5 of module M00001.
7) Glycerone phosphate + D-Glyceraldehyde 3-phosphate <=> D-Fructose 1,6-bisphosphate. Reaction R01068 (Ald1), as in step 4 of module M00001.
8) D-Fructose 1,6-bisphosphate => D-Fructose 6-phosphate. D-Fructose 1,6-bisphosphate + H2O <=> D-Fructose 6-phosphate + Orthophosphate (R00762, EC 3.1.3.11). Catalysed by fructose-1,6-bisphosphatase I: fbp (110830959).

Pyruvate oxidation, pyruvate => acetyl-CoA (module M00307, complete in this genome)
1) Pyruvate + Thiamin diphosphate => 2-(alpha-Hydroxyethyl)thiamine diphosphate. Pyruvate + Thiamin diphosphate <=> 2-(alpha-Hydroxyethyl)thiamine diphosphate + CO2 (R00014, EC 1.2.4.1). Catalysed by pyruvate dehydrogenase E1 component subunit alpha: 110832677, 110834014; pyruvate dehydrogenase E1 component subunit beta: Pdhb (110828908).
2) 2-(alpha-Hydroxyethyl)thiamine diphosphate + Enzyme N6-(lipoyl)lysine <=> [Dihydrolipoyllysine-residue acetyltransferase] S-acetyldihydrolipoyllysine + Thiamin diphosphate (R03270, EC 1.2.4.1). Catalysed by pyruvate dehydrogenase E1 component subunit alpha: 110832677, 110834014; pyruvate dehydrogenase E1 component subunit beta: Pdhb.
3) [Dihydrolipoyllysine-residue acetyltransferase] S-acetyldihydrolipoyllysine <=> Acetyl-CoA + Enzyme N6-(dihydrolipoyl)lysine. Acetyl-CoA + Enzyme N6-(dihydrolipoyl)lysine <=> CoA + [Dihydrolipoyllysine-residue acetyltransferase] S-acetyldihydrolipoyllysine (R02569, EC 2.3.1.12). Catalysed by pyruvate dehydrogenase E2 component (dihydrolipoyllysine-residue acetyltransferase): muc (110830426), 110840336.
- Alternative to steps 1-3: Pyruvate => Acetyl-CoA. Pyruvate + CoA + NAD+ <=> Acetyl-CoA + CO2 + NADH + H+ (R00209, EC 1.2.1.104). Catalysed by pyruvate dehydrogenase E1 component subunit alpha: 110832677, 110834014; pyruvate dehydrogenase E1 component subunit beta: Pdhb; dihydrolipoyl dehydrogenase: 110832439; pyruvate dehydrogenase E2 component (dihydrolipoyllysine-residue acetyltransferase): muc, 110840336.
4) Enzyme N6-(dihydrolipoyl)lysine <=> Enzyme N6-(lipoyl)lysine. Enzyme N6-(dihydrolipoyl)lysine + NAD+ <=> Enzyme N6-(lipoyl)lysine + NADH + H+ (R07618, EC 1.8.1.4). Catalysed by dihydrolipoyl dehydrogenase: 110832439.

Further reactions
- alpha-D-Glucose <=> beta-D-Glucose (R01602, EC 5.1.3.3). Catalysed by aldose 1-epimerase: 110834307.
- beta-D-Glucose => beta-D-Glucose 6-phosphate. ATP + beta-D-Glucose <=> ADP + beta-D-Glucose 6-phosphate (R01600, EC 2.7.1.1). Catalysed by hexokinase: 110830394, Hex-A.
- beta-D-Glucose <=> beta-D-Glucose 6-phosphate. beta-D-Glucose + ADP <=> beta-D-Glucose 6-phosphate + AMP (R09086, EC 2.7.1.147). Catalysed by ADP-dependent glucokinase: 110841380.
- alpha-D-Glucose 6-phosphate => alpha-D-Glucose. alpha-D-Glucose 6-phosphate + H2O <=> alpha-D-Glucose + Orthophosphate (R01788, EC 3.1.3.9). Catalysed by glucose-6-phosphatase: G6P (110837826).
- alpha-D-Glucose 6-phosphate <=> beta-D-Glucose 6-phosphate (R02739, EC 5.1.3.15, 5.3.1.9). Catalysed by glucose-6-phosphate 1-epimerase: 110835102, 110835105; glucose-6-phosphate isomerase: Pgi.
- alpha-D-Glucose 6-phosphate <=> beta-D-Fructose 6-phosphate (R02740, EC 5.3.1.9). Catalysed by glucose-6-phosphate isomerase: Pgi.
- 2,3-Bisphospho-D-glycerate => 2-Phospho-D-glycerate. 2,3-Bisphospho-D-glycerate + H2O <=> 2-Phospho-D-glycerate + Orthophosphate (R09532, EC 3.1.3.80). Catalysed by multiple inositol-polyphosphate phosphatase / 2,3-bisphosphoglycerate 3-phosphatase: 110830259, 110830260, 110830261, 110830262, 110827468.
- Acetate => Acetyl-CoA. ATP + Acetate + CoA <=> AMP + Diphosphate + Acetyl-CoA (R00235, EC 6.2.1.1). Catalysed by acetyl-CoA synthetase: AcCoAS (110828478).
- Acetaldehyde <=> Acetate. Acetaldehyde + NAD+ + H2O <=> Acetate + NADH + H+ (R00710, EC 1.2.1.3). Catalysed by aldehyde dehydrogenase (NAD+): 110838054, Aldh (110836489), 110826585, 110838041; aldehyde dehydrogenase family 7 member A1: Aldh7A1 (110841255).
- (S)-Lactate <=> Pyruvate. (S)-Lactate + NAD+ <=> Pyruvate + NADH + H+ (R00703, EC 1.1.1.27). Catalysed by L-lactate dehydrogenase: Ldh (110838191).
- Ethanol <=> Acetaldehyde. Ethanol + NADP+ <=> Acetaldehyde + NADPH + H+ (R00746, EC 1.1.1.2). Catalysed by alcohol dehydrogenase (NADP+): 110838730, 110830751, 110836780.
- Ethanol <=> Acetaldehyde. Ethanol + NAD+ <=> Acetaldehyde + NADH + H+ (R00754, EC 1.1.1.1). Catalysed by S-(hydroxymethyl)glutathione dehydrogenase / alcohol dehydrogenase: Fdh (110834779).
- D-Glucose 1-phosphate <=> alpha-D-Glucose 6-phosphate (R00959, EC 5.4.2.2). Catalysed by phosphoglucomutase: Pgm1 (110833434); phosphoglucomutase / phosphopentomutase: Pgm2a (110827754).

Modules complete in this genome
- Glycolysis, core module involving three-carbon compounds (M00002)
- Gluconeogenesis, oxaloacetate => fructose-6P (M00003)
- Glycolysis (Embden-Meyerhof pathway), glucose => pyruvate (M00001)
- Pyruvate oxidation, pyruvate => acetyl-CoA (M00307)
